Pathway: Glycosaminoglycan degradation - Triplophysa rosa
KEGG pathway tros00531
Organism: Triplophysa rosa (Eukaryotes > Animals > Fishes > Cypriniformes)
The steps and any description are KEGG's general ones. This genome's genes are matched to them by orthology.
Class: Metabolism > Glycan biosynthesis and metabolism

[Heparan sulfate degradation (module M00078, complete in this genome)]
(1) Heparan sulfate <=> (GlcA)2 (GlcN)1 (GlcNAc)1 (LIdoA)1 (S)4. Heparan sulfate + H2O <=> Heparan sulfate + G13034 (R07811, EC 3.2.1.166, 3.2.1.-). Catalysed by heparanase: hpse (130570506); heparanase 2: hpse2 (130559281).
(2) (GlcA)2 (GlcN)1 (GlcNAc)1 (LIdoA)1 (S)4 => (GlcA)2 (GlcN)1 (GlcNAc)1 (LIdoA)1 (S)3. G13034 + H2O <=> G13035 + Sulfate (R07812, EC 3.1.6.13). Catalysed by iduronate 2-sulfatase: ids (130563612).
(3) (GlcA)2 (GlcN)1 (GlcNAc)1 (LIdoA)1 (S)3 => (GlcA)2 (GlcN)1 (GlcNAc)1 (S)3. G13035 + H2O <=> G13036 + L-Iduronic acid (R07813, EC 3.2.1.76). Catalysed by L-iduronidase: idua (130570260).
(4) (GlcA)2 (GlcN)1 (GlcNAc)1 (S)3 => (GlcA)2 (GlcN)1 (GlcNAc)1 (S)2. G13036 + H2O <=> G13037 + Sulfate (R07814, EC 3.10.1.1). Catalysed by N-sulfoglucosamine sulfohydrolase: sgsh (130548795).
(5) (GlcA)2 (GlcN)1 (GlcNAc)1 (S)2 => (GlcA)2 (GlcNAc)2 (S)2. Acetyl-CoA + G13037 <=> CoA + G13038 (R07815, EC 2.3.1.78). Catalysed by heparan-alpha-glucosaminide N-acetyltransferase: hgsnat (130553671), si:dkey-192p21.6 (130559029).
(6) (GlcA)2 (GlcNAc)2 (S)2 => (GlcA)2 (GlcNAc)1 (S)2. G13038 + H2O <=> G13039 + N-Acetyl-D-glucosamine (R07816, EC 3.2.1.50). Catalysed by alpha-N-acetylglucosaminidase: naglu (130547260).
(7) (GlcA)2 (GlcNAc)1 (S)2 => (GlcA)2 (GlcNAc)1 (S)1. Reaction R07817. No gene is listed for this step.
(8) (GlcA)2 (GlcNAc)1 (S)1 => (GlcA)1 (GlcNAc)1 (S)1. G13040 + H2O <=> G09660 + D-Glucuronate (R07818, EC 3.2.1.31). Catalysed by beta-glucuronidase: gusb (130549605).
(9) (GlcA)1 (GlcNAc)1 (S)1 => (GlcA)1 (GlcNAc)1. G09660 + H2O <=> G02632 + Sulfate (R07819, EC 3.1.6.14). Catalysed by N-acetylglucosamine-6-sulfatase: gnsb (130546344), gnsa (130547864).

[Keratan sulfate degradation (module M00079, complete in this genome)]
(1) Keratan sulfate => (Gal)2 (GlcNAc)2 (S)3. Reaction R07805. No gene is listed for this step.
(2) (Gal)2 (GlcNAc)2 (S)3 => (Gal)2 (GlcNAc)2 (S)2. G01945 + H2O <=> G01977 + Sulfate (R07806, EC 3.1.6.4). Catalysed by N-acetylgalactosamine-6-sulfatase: galns (130558994).
(3) (Gal)2 (GlcNAc)2 (S)2 => (Gal)1 (GlcNAc)2 (S)2. G01977 + H2O <=> G13073 + D-Galactose (R07807, EC 3.2.1.23). Catalysed by beta-galactosidase: glb1 (130552742).
(4) (Gal)1 (GlcNAc)2 (S)2 => (Gal)1 (GlcNAc)2 (S)1. G13073 + H2O <=> G13074 + Sulfate (R07808, EC 3.1.6.14). Catalysed by N-acetylglucosamine-6-sulfatase: gnsb, gnsa.
(5) (Gal)1 (GlcNAc)2 (S)1 => (Gal)1 (GlcNAc)1 (S)1. G13074 + H2O <=> G01391 + N-Acetyl-D-glucosamine (R07809, EC 3.2.1.52). Catalysed by hexosaminidase: hexa (130552215), hexb (130567086).
  Alternative to steps 4-5: (Gal)1 (GlcNAc)2 (S)2 => (Gal)1 (GlcNAc)1 (S)1. G13073 + H2O <=> G01391 + N-Acetyl-D-glucosamine 6-sulfate (R07810, EC 3.2.1.52). Catalysed by hexosaminidase: hexa, hexb.

[Dermatan sulfate degradation (module M00076, complete in this genome)]
(1) Dermatan sulfate => (GalNAc)2 (GlcA)1 (LIdoA)1 (S)3. Reaction R07820. No gene is listed for this step.
(2) (GalNAc)2 (GlcA)1 (LIdoA)1 (S)3 => (GalNAc)2 (GlcA)1 (LIdoA)1 (S)2. G13041 + H2O <=> G13042 + Sulfate (R07821, EC 3.1.6.13). Catalysed by iduronate 2-sulfatase: ids.
(3) (GalNAc)2 (GlcA)1 (LIdoA)1 (S)2 => (GalNAc)2 (GlcA)1 (S)2. G13042 + H2O <=> G12336 + L-Iduronic acid (R07822, EC 3.2.1.76). Catalysed by L-iduronidase: idua.
(4) (GalNAc)2 (GlcA)1 (S)2 => (GalNAc)2 (GlcA)1 (S)1. G12336 + H2O <=> G13043 + Sulfate (R07823, EC 3.1.6.12). Catalysed by arylsulfatase B: arsb (130550724), 130550726.
(5) (GalNAc)2 (GlcA)1 (S)1 => DWA-2. G13043 + H2O <=> DWA-2 + N-Acetylgalactosamine (R07824, EC 3.2.1.35). Catalysed by hyaluronoglucosaminidase: hyal2b (130549186), hyal6 (130552244), hyal4 (130552245), 130552294, 130552295, hyal1 (130556863), hyal2a (130557352), si:dkey-72l14.3 (130567850), hyal3 (130567856).

[Further reactions]
  (GalNAc)2 (GlcA)1 (S)2 => DWA-2. G12336 + H2O <=> DWA-2 + N-Acetylgalactosamine 4-sulfate (R07825, EC 3.2.1.35). Catalysed by hyaluronoglucosaminidase: hyal2b, hyal6, hyal4, 130552294, 130552295, hyal1, hyal2a, si:dkey-72l14.3, hyal3.
  Hyaluronic acid => (GlcA)2 (GlcNAc)2. Hyaluronic acid + H2O <=> Hyaluronic acid + G00526 (R10905, EC 3.2.1.35). Catalysed by hyaluronoglucosaminidase: hyal2b, hyal6, hyal4, 130552294, 130552295, hyal1, hyal2a, si:dkey-72l14.3, hyal3.
  (GlcA)2 (GlcNAc)2 => (GlcA)1 (GlcNAc)2. G00526 + H2O <=> G00711 + D-Glucuronate (R10830, EC 3.2.1.31). Catalysed by beta-glucuronidase: gusb.

[Modules complete in this genome]
  Dermatan sulfate degradation (M00076)
  Chondroitin sulfate degradation (M00077)
  Heparan sulfate degradation (M00078)
  Keratan sulfate degradation (M00079)
